Glycolysis in Acinetobacter variabilis

Class: Carbohydrate degradation. Proteins placed by automatic annotation (unreviewed entries).

Sub-pathway: D-glyceraldehyde 3-phosphate and glycerone phosphate from D-glucose
Step 2 of 4: glucose-6-phosphate isomerase (EC 5.3.1.9). Genes: pgi (F969_00416, N8WUK9)
  alpha-D-glucose 6-phosphate = beta-D-fructose 6-phosphate [RHEA:11816]
Step 4 of 4: fructose-bisphosphate aldolase (EC 4.1.2.13). Genes: F969_03344 (N9MJE3)
  beta-D-fructose 1,6-bisphosphate = D-glyceraldehyde 3-phosphate + dihydroxyacetone phosphate [RHEA:14729]

Sub-pathway: D-glyceraldehyde 3-phosphate from glycerone phosphate
Step 1 of 1: triose-phosphate isomerase (EC 5.3.1.1). Genes: tpiA (F969_03711, N8VC51)
  D-glyceraldehyde 3-phosphate = dihydroxyacetone phosphate [RHEA:18585]

Sub-pathway: pyruvate from D-glyceraldehyde 3-phosphate
Step 2 of 5: phosphoglycerate kinase (EC 2.7.2.3). Genes: pgk (F969_03346, N8WL76)
  (2R)-3-phosphoglycerate + ATP = (2R)-3-phospho-glyceroyl phosphate + ADP [RHEA:14801]
Step 3 of 5: phosphoglycerate mutase (2,3-diphosphoglycerate-dependent) (EC 5.4.2.11); phosphoglycerate mutase (2,3-diphosphoglycerate-independent) (EC 5.4.2.12). Genes: gpmI (F969_03752, N8WQM4)
  (2R)-2-phosphoglycerate = (2R)-3-phosphoglycerate [RHEA:15901]
Step 4 of 5: phosphopyruvate hydratase (EC 4.2.1.11). Genes: eno (F969_02190, N8WPN2)
  (2R)-2-phosphoglycerate = phosphoenolpyruvate + H2O [RHEA:10164]
